L-methionine biosynthesis via de novo pathway in Georgenia satyanarayanai

Class: Amino-acid biosynthesis. Proteins placed by automatic annotation (unreviewed entries).

Sub-pathway: L-homocysteine from O-succinyl-L-homoserine
Step 1 of 1. Genes: metZ (SAMN05216184_102113, A0A2Y9A455)
  O-succinyl-L-homoserine + hydrogen sulfide = L-homocysteine + succinate [RHEA:27826]

Sub-pathway: L-homoserine from L-aspartate
Step 1 of 3: aspartate kinase (EC 2.7.2.4). Genes: SAMN05216184_102316 (A0A2Y9BWN8)
  L-aspartate + ATP = 4-phospho-L-aspartate + ADP [RHEA:23776]
Step 2 of 3: aspartate-semialdehyde dehydrogenase (EC 1.2.1.11). Genes: asd (SAMN05216184_102315, A0A2Y9A4H2)
  L-aspartate 4-semialdehyde + phosphate + NADP(+) = 4-phospho-L-aspartate + NADPH + H(+) [RHEA:24284]
Step 3 of 3: homoserine dehydrogenase (EC 1.1.1.3). Genes: SAMN05216184_10395 (A0A2Y9A640)
  L-homoserine + NAD(+) = L-aspartate 4-semialdehyde + NADH + H(+) [RHEA:15757]
  L-homoserine + NADP(+) = L-aspartate 4-semialdehyde + NADPH + H(+) [RHEA:15761]

Sub-pathway: L-methionine from L-homocysteine (MetE route)
Step 1 of 1: 5-methyltetrahydropteroyltriglutamate--homocysteine S-methyltransferase (EC 2.1.1.14). Genes: metE (SAMN05216184_11362, A0A2Y9ALX4)
  5-methyltetrahydropteroyltri-L-glutamate + L-homocysteine = tetrahydropteroyltri-L-glutamate + L-methionine [RHEA:21196]

Sub-pathway: O-acetyl-L-homoserine from L-homoserine
Step 1 of 1: homoserine O-acetyltransferase (EC 2.3.1.31). Genes: metXA (SAMN05216184_10629, A0A2Y9BYC1)
  L-homoserine + acetyl-CoA = O-acetyl-L-homoserine + CoA [RHEA:13701]
